Organism: Hafnia alvei FB1. Proteins placed by automatic annotation (unreviewed entries).

Sub-pathway: D-ribose 5-phosphate from D-ribulose 5-phosphate (non-oxidative stage)
Step 1 of 1: ribose-5-phosphate isomerase (EC 5.3.1.6). Genes: rpiA (AT03_04340, A0A097QYZ9)
  aldehydo-D-ribose 5-phosphate = D-ribulose 5-phosphate [RHEA:14657]

Sub-pathway: D-glyceraldehyde 3-phosphate and beta-D-fructose 6-phosphate from D-ribose 5-phosphate and D-xylulose 5-phosphate (non-oxidative stage)
Step 2 of 3: transaldolase (EC 2.2.1.2). Genes: tal (AT03_18565, A0A097R645)
  D-sedoheptulose 7-phosphate + D-glyceraldehyde 3-phosphate = D-erythrose 4-phosphate + beta-D-fructose 6-phosphate [RHEA:17053]

Sub-pathway: D-ribulose 5-phosphate from D-glucose 6-phosphate (oxidative stage)
Step 1 of 3: glucose-6-phosphate dehydrogenase (NADP(+)) (EC 1.1.1.49); glucose-6-phosphate dehydrogenase [NAD(P)(+)] (EC 1.1.1.363). Genes: zwf (AT03_09820, A0A097R1P9)
  D-glucose 6-phosphate + NADP(+) = 6-phospho-D-glucono-1,5-lactone + NADPH + H(+) [RHEA:15841]
Step 2 of 3: 6-phosphogluconolactonase (EC 3.1.1.31). Genes: pgl (AT03_09825, A0A097R1Q2)
  6-phospho-D-glucono-1,5-lactone + H2O = 6-phospho-D-gluconate + H(+) [RHEA:12556]
Step 3 of 3: phosphogluconate dehydrogenase (NADP(+)-dependent, decarboxylating) (EC 1.1.1.44). Genes: AT03_13905 (A0A097R3S8)
  6-phospho-D-gluconate + NADP(+) = D-ribulose 5-phosphate + CO2 + NADPH [RHEA:10116]

Pathway: pentose phosphate pathway (carbohydrate degradation) in Hafnia alvei FB1.
